Pathway: Phenylalanine, tyrosine and tryptophan biosynthesis - Segatella hominis
KEGG pathway shoi00400
Organism: Segatella hominis (Prokaryotes > Bacteria > Bacteroidota > Segatella)
Derived from the reference map by orthology, which does not show that the pathway is active here.
Only part of this genome's gene assignments is listed here.
Class: Metabolism > Amino acid metabolism

[Tryptophan biosynthesis, chorismate => tryptophan (module M00023, complete in this genome)]
Step 1: Chorismate => Anthranilate. Chorismate + Ammonia <=> Anthranilate + Pyruvate + H2O (R00985, EC 4.1.3.27). Catalysed by anthranilate synthase component I: KUA50_001705. Alternatively: Chorismate + L-Glutamine <=> Anthranilate + Pyruvate + L-Glutamate (R00986, EC 4.1.3.27). Catalysed by anthranilate synthase component I: KUA50_001705.
Step 2: Anthranilate <=> N-(5-Phospho-D-ribosyl)anthranilate. N-(5-Phospho-D-ribosyl)anthranilate + Diphosphate <=> Anthranilate + 5-Phospho-alpha-D-ribose 1-diphosphate (R01073, EC 2.4.2.18). Catalysed by anthranilate phosphoribosyltransferase: trpD (KUA50_001680).
Step 3: N-(5-Phospho-D-ribosyl)anthranilate <=> 1-(2-Carboxyphenylamino)-1-deoxy-D-ribulose 5-phosphate. Reaction R03509.
Step 4: 1-(2-Carboxyphenylamino)-1-deoxy-D-ribulose 5-phosphate <=> Indoleglycerol phosphate. 1-(2-Carboxyphenylamino)-1-deoxy-D-ribulose 5-phosphate <=> Indoleglycerol phosphate + CO2 + H2O (R03508, EC 4.1.1.48). Catalysed by indole-3-glycerol phosphate synthase: trpC (KUA50_001685).
Step 5: Indoleglycerol phosphate <=> L-Tryptophan. L-Serine + Indoleglycerol phosphate <=> L-Tryptophan + D-Glyceraldehyde 3-phosphate + H2O (R02722, EC 4.2.1.20). Catalysed by tryptophan synthase alpha chain: trpA (KUA50_001695); tryptophan synthase beta chain: trpB (KUA50_001700).

[Further reactions]
  2-Dehydro-3-deoxy-D-arabino-heptonate 7-phosphate => 3-Dehydroquinate. 2-Dehydro-3-deoxy-D-arabino-heptonate 7-phosphate <=> 3-Dehydroquinate + Orthophosphate (R03083, EC 4.2.3.4). Catalysed by 3-dehydroquinate synthase: aroB (KUA50_002845).
  3-Dehydroquinate <=> 3-Dehydroshikimate. 3-Dehydroquinate <=> 3-Dehydroshikimate + H2O (R03084, EC 4.2.1.10). Catalysed by 3-dehydroquinate dehydratase II: aroQ (KUA50_011220).
  5-O-(1-Carboxyvinyl)-3-phosphoshikimate => Chorismate. 5-O-(1-Carboxyvinyl)-3-phosphoshikimate <=> Chorismate + Orthophosphate (R01714, EC 4.2.3.5). Catalysed by chorismate synthase: aroC (KUA50_003165).
  Phenylpyruvate <=> L-Phenylalanine. L-Phenylalanine + 2-Oxoglutarate <=> Phenylpyruvate + L-Glutamate (R00694, EC 2.6.1.1, 2.6.1.9). Catalysed by aspartate aminotransferase: KUA50_006755, KUA50_014860; histidinol-phosphate aminotransferase: hisC (KUA50_004685).
  3-(4-Hydroxyphenyl)pyruvate <=> L-Tyrosine. L-Tyrosine + 2-Oxoglutarate <=> 3-(4-Hydroxyphenyl)pyruvate + L-Glutamate (R00734, EC 2.6.1.1, 2.6.1.9). Catalysed by aspartate aminotransferase: KUA50_006755, KUA50_014860; histidinol-phosphate aminotransferase: hisC.
  Indoleglycerol phosphate <=> Indole. Indoleglycerol phosphate <=> Indole + D-Glyceraldehyde 3-phosphate (R02340, EC 4.2.1.20). Catalysed by tryptophan synthase alpha chain: trpA; tryptophan synthase beta chain: trpB.
  Indole => L-Tryptophan. L-Serine + Indole <=> L-Tryptophan + H2O (R00674, EC 4.2.1.20). Catalysed by tryptophan synthase alpha chain: trpA; tryptophan synthase beta chain: trpB.

[Modules complete in this genome]
  Tryptophan biosynthesis, chorismate => tryptophan (M00023)
